UMP biosynthesis via salvage pathway in Poecilia mexicana

Class: Pyrimidine metabolism. Proteins placed by automatic annotation (unreviewed entries).

Sub-pathway: UMP from uridine
Step 1 of 1: uridine/cytidine kinase (EC 2.7.1.48). Genes: ENSPMEG00000001795.1 (A0A3B3WEH1), ENSPMEG00000020778.1 (A0A3B3XSH5), ENSPMEG00000023836.1 (A0A3B3Z4V7), ENSPMEG00000024205.1 (A0A3B3Z580)
  uridine + ATP = UMP + ADP + H(+) [RHEA:16825]
  cytidine + ATP = CMP + ADP + H(+) [RHEA:24674]
Step 1 of 1: uridine/cytidine kinase (EC 2.7.1.48). Genes: ENSPMEG00000009645.1 (A0A3B3WYS9), ENSPMEG00000022289.1 (A0A3B3XW17), ENSPMEG00000023836.1 (A0A3B3Y0M7), ENSPMEG00000024205.1 (A0A3B3Z5J7)
  cytidine + ATP = CMP + ADP + H(+) [RHEA:24674]
  uridine + ATP = UMP + ADP + H(+) [RHEA:16825]

Sub-pathway: uracil from uridine (phosphorylase route)
Step 1 of 1: uridine phosphorylase (EC 2.4.2.3); pyrimidine-nucleoside phosphorylase (EC 2.4.2.2). Genes: ENSPMEG00000011407.1 (A0A3B3X3C7), ENSPMEG00000023284.1 (A0A3B3Z479)
  uridine + phosphate = alpha-D-ribose 1-phosphate + uracil [RHEA:24388]
